One subsystem of EMBL GEMs Mitsuaria chitosanitabida NBRC 102408, a genome-scale metabolic model of Mitsuaria chitosanitabida NBRC 102408: 20 reactions and 28 genes.
The model file names no subsystems; reactions are grouped by the subsystem or pathway that their identifiers have in BiGG, VMH, KEGG or MetaCyc, so a group may be only a fragment of its pathway.

1. 3-deoxy-D-arabino-heptulosonate 7-phosphate synthetase, EC 2.5.1.54
   D-Erythrose 4-phosphate + H2O + Phosphoenolpyruvate → 2-Dehydro-3-deoxy-D-arabino-heptonate 7-phosphate + Phosphate  (cytosol)
   Genes: WP_067065527.1 or WP_067066997.1

2. 3-dehydroquinate synthase, EC 4.2.3.4
   2-Dehydro-3-deoxy-D-arabino-heptonate 7-phosphate → 3-Dehydroquinate + Phosphate  (cytosol)
   Genes: WP_067064833.1 or WP_067065565.1

3. 3-dehydroquinate dehydratase, irreversible, EC 4.2.1.10
   3-Dehydroquinate → 3-Dehydroshikimate + H2O  (cytosol)
   Genes: WP_067065627.1

4. Shikimate dehydrogenase, EC 1.1.1.282
   3-Dehydroshikimate + H+ + NADPH ⇌ NADP+ + Shikimate  (cytosol)
   Genes: WP_067065631.1

5. Shikimate kinase, EC 2.7.1.71
   ATP + Shikimate → ADP + H+ + Shikimate 5-phosphate  (cytosol)
   Genes: WP_067064833.1 or WP_067065807.1

6. 3-phosphoshikimate 1-carboxyvinyltransferase, EC 2.5.1.19
   Phosphoenolpyruvate + Shikimate 5-phosphate ⇌ 5-O-(1-Carboxyvinyl)-3-phosphoshikimate + Phosphate  (cytosol)
   Genes: WP_067063582.1 or WP_067063583.1

7. Chorismate synthase, EC 4.2.3.5
   5-O-(1-Carboxyvinyl)-3-phosphoshikimate → Chorismate + Phosphate  (cytosol)
   Genes: WP_067067212.1

8. Anthranilate synthase, EC 4.1.3.27
   Chorismate + L-Glutamine → Anthranilate + L-Glutamate + H+ + Pyruvate  (cytosol)
   Genes: WP_067066522.1 and WP_067066523.1

9. Anthranilate phosphoribosyltransferase, EC 2.4.2.18
   Anthranilate + 5-Phospho-alpha-D-ribose 1-diphosphate → Diphosphate + N-(5-Phospho-D-ribosyl)anthranilate  (cytosol)
   Genes: WP_067062044.1 or WP_067066524.1

10. Phosphoribosylanthranilate isomerase (irreversible), EC 5.3.1.24
   N-(5-Phospho-D-ribosyl)anthranilate → 1-(2-Carboxyphenylamino)-1-deoxy-D-ribulose 5-phosphate  (cytosol)
   Genes: WP_067067272.1

11. Indole-3-glycerol-phosphate synthase, EC 4.1.1.48
   1-(2-Carboxyphenylamino)-1-deoxy-D-ribulose 5-phosphate + H+ → C'-(3-Indolyl)-glycerol 3-phosphate + CO2 + H2O  (cytosol)
   Genes: WP_067066525.1

12. Tryptophan synthase (indoleglycerol phosphate), EC 4.2.1.20
   C'-(3-Indolyl)-glycerol 3-phosphate + L-Serine → Glyceraldehyde 3-phosphate + H2O + L-Tryptophan  (cytosol)
   Genes: WP_067067274.1 and WP_067067275.1

13. Tryptophan synthase (indoleglycerol phosphate), EC 4.2.1.20
   C'-(3-Indolyl)-glycerol 3-phosphate → Glyceraldehyde 3-phosphate + Indole  (cytosol)
   Genes: WP_067067275.1

14. Tryptophan synthase (indole), EC 4.2.1.20
   Indole + L-Serine → H2O + L-Tryptophan  (cytosol)
   Genes: WP_067067274.1

15. Phenylalanine transaminase, EC 2.6.1.9
   2-Oxoglutarate + L-Phenylalanine ⇌ L-Glutamate + Phenylpyruvate  (cytosol)
   Genes: WP_067061100.1 or WP_067061195.1 or WP_067064332.1 or WP_067064386.1 or WP_067066193.1 or WP_067066210.1 or WP_067066387.1 or WP_067067071.1 or WP_084452659.1

16. Tyrosine transaminase, EC 2.6.1.1, 2.6.1.5, 2.6.1.57
   2-Oxoglutarate + L-Tyrosine ⇌ 3-(4-Hydroxyphenyl)pyruvate + L-Glutamate  (cytosol)
   Genes: WP_067061100.1 or WP_067061195.1 or WP_067064332.1 or WP_067064386.1 or WP_067066210.1 or WP_067067071.1 or WP_084452659.1

17. Indolepyruvate ferredoxin oxidoreductase (hydroxyphenylpyvurate)
   3-(4-Hydroxyphenyl)pyruvate + CoA + Ferredoxin (oxidized form 4:2) ⇌ CO2 + H+ + 4 Hydroxyphenylacetyl CoA C29H42N7O18P3S + Ferredoxin (reduced form 4:2)  (cytosol)

18. Chorismate mutase, EC 5.4.99.5
   Chorismate → Prephenate  (cytosol)
   Genes: WP_067063586.1

19. Prephenate dehydrogenase, EC 1.3.1.12
   NAD+ + Prephenate → 3-(4-Hydroxyphenyl)pyruvate + CO2 + NADH  (cytosol)
   Genes: WP_067063583.1

20. Prephenate dehydratase, EC 4.2.1.91
   H+ + Prephenate → CO2 + H2O + Phenylpyruvate  (cytosol)
   Genes: WP_067063586.1

Subsystem: Tyrosine, Tryptophan, and Phenylalanine Metabolism